Organism: Equus caballus

Receptors in cell-cell communication lists:
- BOC: listed by ConnectomeDB2025; inferred from the human pair; PMID 20519495
- CDON: listed by ConnectomeDB2025; inferred from the human pair; PMID 20519495
- GPC3: listed by ConnectomeDB2025; inferred from the human pair; PMID 23665349
- HHIP: listed by ConnectomeDB2025; inferred from the human pair; PMID 10050855
- PTCH1: listed by ConnectomeDB2025; inferred from the human pair; PMID 10050855, 8662546, 9811851
- PTCH2: listed by ConnectomeDB2025; inferred from the human pair; PMID 9811851

Ligand: IHH